D-glycero-D-manno-heptose 7-phosphate biosynthesis in Noviherbaspirillum saxi

Class: Carbohydrate biosynthesis. Proteins placed by automatic annotation (unreviewed entries).

Sub-pathway: D-glycero-alpha-D-manno-heptose 7-phosphate and D-glycero-beta-D-manno-heptose 7-phosphate from sedoheptulose 7-phosphate
Step 1 of 1: D-sedoheptulose-7-phosphate isomerase (EC 5.3.1.28). Genes: gmhA (D3871_02460, A0A3A3FMS5)
  2 D-sedoheptulose 7-phosphate = D-glycero-alpha-D-manno-heptose 7-phosphate + D-glycero-beta-D-manno-heptose 7-phosphate [RHEA:27489]
